1,4-dihydroxy-2-naphthoate biosynthesis in Flagellimonas eckloniae

Class: Quinol/quinone metabolism. Proteins placed by automatic annotation (unreviewed entries).

Sub-pathway: 1,4-dihydroxy-2-naphthoate from chorismate
Step 2 of 7: 2-succinyl-5-enolpyruvyl-6-hydroxy-3-cyclohexene-1-carboxylic-acid synthase (EC 2.2.1.9). Genes: menD (AAY42_04675, A0A0Q1H6J8)
  isochorismate + 2-oxoglutarate + H(+) = 5-enolpyruvoyl-6-hydroxy-2-succinyl-cyclohex-3-ene-1-carboxylate + CO2 [RHEA:25593]
Step 6 of 7: 1,4-dihydroxy-2-naphthoyl-CoA synthase (EC 4.1.3.36). Genes: menB (AAY42_03875, A0A0Q0WUL6)
  2-succinylbenzoyl-CoA + H(+) = 1,4-dihydroxy-2-naphthoyl-CoA + H2O [RHEA:26562]
